External stimuli response > temperature > sensing and signalling
Durio zibethinus, MapMan bin assignment (PLAZA 5.0)

Identifier: 26.4.1
Parent bin: External stimuli response > temperature
Child terms with annotated genes: External stimuli response > temperature > sensing and signalling > temperature sensor protein (CNGC2) (3); External stimuli response > temperature > sensing and signalling > temperature sensor protein (PHY-B) (3)

External stimuli response > temperature > sensing and signalling > temperature sensor protein (CNGC2) (3):
Duzib147G0988 Duzib147G1673 Duzib187G1279

External stimuli response > temperature > sensing and signalling > temperature sensor protein (PHY-B) (3):
Duzib151G0400, Duzib235G1435, Duzib052G0473
